Organism: Chondrus crispus
Source: MapMan bin assignment (Mercator4 X4, Ensembl Plants 39)

Genes assigned to this bin (1):
- CHC_T00005584001 (hypothetical protein)

MapMan bin: Nucleotide metabolism > purines > catabolism > ureidoglycine aminohydrolase
Identifier: 6.1.2.9
Parent bin: Nucleotide metabolism > purines > catabolism
